One subsystem of EMBL GEMs Sulfitobacter marinus DSM 23422, a genome-scale metabolic model of Sulfitobacter marinus DSM 23422: 5 reactions and 6 genes.
The model file names no subsystems; reactions are grouped by the subsystem or pathway that their identifiers have in BiGG, VMH, KEGG or MetaCyc, so a group may be only a fragment of its pathway.

reaction | equation | compartment | EC | gene rule | PMID
4 Hydroxyphenylpyruvateoxygen oxidoreductase | 3-(4-Hydroxyphenyl)pyruvate + O2 → CO2 + Homogentisate | cytosol | 1.13.11.27 | WP_093915791.1 | -
Homogentisateoxygen 1 2 oxidoreductase  decyclizing | O2 + Homogentisate → H+ + 4 Maleylacetoacetate | cytosol | 1.13.11.5 | WP_093917544.1 | -
Maleylacetoacetate isomerase | 4 Maleylacetoacetate → 4 Fumarylacetoacetate | cytosol | 5.2.1.2 | WP_093916239.1 | -
Fumarylacetoacetase | H2O + 4 Fumarylacetoacetate → Acetoacetate + Fumarate + H+ | cytosol | 3.7.1.2 | WP_093917543.1 | -
2-hydroxyhepta-2,4-diene-1,7-dioate isomerase | 2-Hydroxyhepta-2-4-dienedioate ⇌ 2-Oxohept-3-ene-1,7-dioate | cytosol | - | WP_093915815.1 or WP_093916240.1 | -

Genes: WP_093915791.1, WP_093917543.1, WP_093917544.1, WP_093915815.1, WP_093916240.1, WP_093916239.1

Subsystem: Tyrosine metabolism